Polyunsaturated fatty acid biosynthesis in Phaetusa simplex

Class: Lipid metabolism. Proteins placed by automatic annotation (unreviewed entries).

Other members. Genes: Fads1_1 (PHASIM_R04260, A0A7L4BBX0)
